RNA processing > mRNA sequestration > mRNA-binding regulatory factor (TZF)
Triticum dicoccoides, MapMan bin assignment (PLAZA 5.0)

Identifier: 16.8.2
Parent bin: RNA processing > mRNA sequestration

Genes assigned to this bin (13):
- LOC119354088 (zinc finger CCCH domain-containing protein 50-like)
- LOC119275068 (zinc finger CCCH domain-containing protein 2-like)
- TRIDC1BG058040
- TRIDC2BG030260-91024
- LOC119363107 (zinc finger CCCH domain-containing protein 33-like)
- TRIDC1AG051010
- TRIDC2AG014250
- TRIDC4AG042930
- TRIDC5BG017440
- LOC119322575 (zinc finger CCCH domain-containing protein 33-like)
- LOC119294736 (zinc finger CCCH domain-containing protein 24-like)
- TRIDC2AG014230
- TRIDC2BG030260-75646
